Urea cycle in Anoxybacteroides voinovskiense

Class: Nitrogen metabolism. Proteins placed by automatic annotation (unreviewed entries).

Sub-pathway: L-ornithine and urea from L-arginine
Step 1 of 1: arginase (EC 3.5.3.1). Genes: GGR02_003372 (A0A840DV25)
  L-arginine + H2O = urea + L-ornithine [RHEA:20569]
